Organism: Coffea canephora
Source: MapMan bin assignment (PLAZA 5.0)

Genes assigned to this bin (1):
- Cc08_g12230

MapMan bin: Cell cycle organisation > mitosis and meiosis > meiotic recombination > meiotic crossover > class I interference-sensitive crossover pathway > MSH4-MSH5 Holliday junction stabilizing heterodimer > component MSH4
Identifier: 13.3.5.5.1.2.1
Parent bin: Cell cycle organisation > mitosis and meiosis > meiotic recombination > meiotic crossover > class I interference-sensitive crossover pathway > MSH4-MSH5 Holliday junction stabilizing heterodimer
